pantothenate biosynthesis I

Organism: Oryza sativa japonica Nipponbare
Source: RiceCyc 3.0 (computationally predicted pathway/genome database)

Steps:
1. L-valine + α-ketoglutarate => L-glutamate + 2-keto-isovalerate (EC 2.6.1.42; BRANCHED-CHAINAMINOTRANSFERVAL-RXN)
   enzyme: branched-chain-amino-acid transaminase, encoded by LOC_Os10g40200.1 (LOC_OS10G40200.1), LOC_Os05g48450.1 (LOC_OS05G48450.1), LOC_Os04g47190.1 (LOC_OS04G47190.1), LOC_Os03g01600.1 (LOC_OS03G01600.1), LOC_Os03g24460.1 (LOC_OS03G24460.1), LOC_Os02g17330.1 (LOC_OS02G17330.1)
   enzyme: branched-chain-amino-acid aminotransferase, putative, expressed, encoded by LOC_Os03g12890.1 (LOC_OS03G12890.1)
2. 5,10-methylene-THF + 2-keto-isovalerate + H2O => tetrahydrofolate + 2-dehydropantoate (EC 2.1.2.11; 3-CH3-2-OXOBUTANOATE-OH-CH3-XFER-RXN)
   enzyme: 3-methyl-2-oxobutanoate hydroxymethyltransferase, encoded by LOC_Os01g12560.1 (LOC_OS01G12560.1), LOC_Os01g12570.1 (LOC_OS01G12570.1)
3. 2-dehydropantoate + NADPH => L-pantoate + NADP+ (EC 1.1.1.169; 2-DEHYDROPANTOATE-REDUCT-RXN)
   enzyme: 2-dehydropantoate 2-reductase, encoded by LOC_Os08g16570.1 (LOC_OS08G16570.1), LOC_Os07g12640.1 (LOC_OS07G12640.1)
4. β-alanine + L-pantoate + ATP => pantothenate + diphosphate + AMP (EC 6.3.2.1; PANTOATE-BETA-ALANINE-LIG-RXN)
   enzyme: pantoate-beta-alanine ligase, encoded by LOC_Os03g63490.1 (LOC_OS03G63490.1)

Genes (12): LOC_Os10g40200.1, LOC_Os05g48450.1, LOC_Os04g47190.1, LOC_Os03g01600.1, LOC_Os03g12890.1, LOC_Os03g24460.1, LOC_Os02g17330.1, LOC_Os01g12560.1, LOC_Os01g12570.1, LOC_Os08g16570.1, LOC_Os07g12640.1, LOC_Os03g63490.1

Identifier: PANTO-PWY
Pathway class: Pantothenate Biosynthesis
Linked pathways: L-valine -> valine biosynthesis; pantothenate -> coenzyme A biosynthesis
Expected taxonomic range: Bacteria
Evidence: computational
